MapMan bin: Protein homeostasis > ubiquitin-proteasome system > ubiquitin-fold protein conjugation > ubiquitin conjugation (ubiquitylation) > polyubiquitination > Ubc13-Uev1 conjugating E2 complex > component Uev1
Species: Solanum lycopersicum
Database: MapMan bin assignment (PLAZA 5.0)
Identifier: 19.2.2.1.5.1.2
Parent bin: Protein homeostasis > ubiquitin-proteasome system > ubiquitin-fold protein conjugation > ubiquitin conjugation (ubiquitylation) > polyubiquitination > Ubc13-Uev1 conjugating E2 complex

Genes assigned to this bin (3):
- Suv (ubiquitin-conjugating enzyme E2 variant 1B-like)
- Uev1C (ubiquitin-conjugating enzyme E2 variant 1C)
- Uev1D (ubiquitin-conjugating enzyme E2 variant 1D)
